Vitamin B12 metabolism in Paraburkholderia fungorum
Subsystem of Paraburkholderia_fungorum_MAG_04_testmultiplegenomes (TheMEMOLab/SalmonMicrobialGenomeAtlas_SMGA), a genome-scale metabolic model of Paraburkholderia fungorum. It holds 26 reactions and 27 genes.

1. Cobinamide adenyltransferase, EC 2.5.1.17
   ATP + Cobinamide + H+ ⇌ Adenosyl cobinamide + triphosphate(5-)  (cytosol)
   Genes: Paraburkholderia_fungorum_MAG_04__testmultiplegenomes.RAST.CDS.1072 or Paraburkholderia_fungorum_MAG_04__testmultiplegenomes.RAST.CDS.3392 or Paraburkholderia_fungorum_MAG_04__testmultiplegenomes.RAST.CDS.1072 or Paraburkholderia_fungorum_MAG_04__testmultiplegenomes.RAST.CDS.3392

2. Adenosyl cobinamide kinase, EC 2.7.1.156
   Adenosyl cobinamide + ATP → Adenosyl cobinamide phosphate + ADP + H+  (cytosol)
   Genes: Paraburkholderia_fungorum_MAG_04__testmultiplegenomes.RAST.CDS.2892

3. Adenosyl cobinamide phosphate guanyltransferase, EC 2.7.7.62
   Adenosyl cobinamide phosphate + GTP + H+ → Adenosine-GDP-cobinamide + Diphosphate  (cytosol)
   Genes: Paraburkholderia_fungorum_MAG_04__testmultiplegenomes.RAST.CDS.2892

4. Adenosylcobalamin 5-phosphate synthase, EC 2.7.8.26
   Adenosine-GDP-cobinamide + N1-(alpha-D-ribosyl)-5,6-dimethylbenzimidazole → Adenosylcobalamin + GMP + H+  (cytosol)
   Genes: Paraburkholderia_fungorum_MAG_04__testmultiplegenomes.RAST.CDS.2886

5. cob(I)alamin adenosyltransferase, EC 2.5.1.17
   ATP + Cob(I)alamin + H+ ⇌ Adenosylcobalamin + triphosphate(5-)  (cytosol)
   Genes: Paraburkholderia_fungorum_MAG_04__testmultiplegenomes.RAST.CDS.1072 or Paraburkholderia_fungorum_MAG_04__testmultiplegenomes.RAST.CDS.3392

6. Adenosyl cobinamide kinase (GTP)
   Adenosyl cobinamide + GTP → Adenosyl cobinamide phosphate + GDP + H+  (cytosol)
   Genes: Paraburkholderia_fungorum_MAG_04__testmultiplegenomes.RAST.CDS.2892

7. cobaltochelatase, EC 6.6.1.2
   ATP + Co2+ + H2O + Hydrogenobyrinate a,c diamide → ADP + Cob(II)yrinate a,c diamide + 3 H+ + phosphate  (cytosol)
   Genes: (Paraburkholderia_fungorum_MAG_04__testmultiplegenomes.RAST.CDS.5710 or Paraburkholderia_fungorum_MAG_04__testmultiplegenomes.RAST.CDS.4410) or Paraburkholderia_fungorum_MAG_04__testmultiplegenomes.RAST.CDS.3389 or (Paraburkholderia_fungorum_MAG_04__testmultiplegenomes.RAST.CDS.4409 or Paraburkholderia_fungorum_MAG_04__testmultiplegenomes.RAST.CDS.5709)

8. cob(II)yrinic acid a,c-diamide reductase
   2 Cob(II)yrinate a,c diamide + NADH → 2 Cob(I)yrinate a,c diamide + H+ + NAD+  (cytosol)
   Genes: Paraburkholderia_fungorum_MAG_04__testmultiplegenomes.RAST.CDS.7592 or Paraburkholderia_fungorum_MAG_04__testmultiplegenomes.RAST.CDS.2394 or Paraburkholderia_fungorum_MAG_04__testmultiplegenomes.RAST.CDS.1449

9. cob(I)yrinic acid a,c-diamide adenosyltransferase, EC 2.5.1.17
   ATP + Cob(I)yrinate a,c diamide + H+ → Adenosyl cobyrinate diamide + triphosphate(5-)  (cytosol)
   Genes: Paraburkholderia_fungorum_MAG_04__testmultiplegenomes.RAST.CDS.1072 or Paraburkholderia_fungorum_MAG_04__testmultiplegenomes.RAST.CDS.3392

10. adenosylcobyric acid synthase (glutamine-hydrolysing), EC 6.3.5.10
   Adenosyl cobyrinate diamide + 4 ATP + 4 L-glutamine + 4 H2O → adenosyl-cobyric acid + 4 ADP + 4 L-glutamate + 4 H+ + 4 phosphate  (cytosol)
   Genes: Paraburkholderia_fungorum_MAG_04__testmultiplegenomes.RAST.CDS.2893

11. adenosylcobinamide-phosphate synthase, EC 6.3.1.10
   adenosyl-cobyric acid + 1-Aminopropan-2-ol + ATP → Adenosyl cobinamide + ADP + H+ + phosphate  (cytosol)
   Genes: Paraburkholderia_fungorum_MAG_04__testmultiplegenomes.RAST.CDS.2891

12. adenosylcobinamide-phosphate synthase, EC 6.3.1.10
   adenosyl-cobyric acid + D-1-Aminopropan-2-ol O-phosphate + ATP → Adenosyl cobinamide phosphate + ADP + H+ + phosphate  (cytosol)
   Genes: Paraburkholderia_fungorum_MAG_04__testmultiplegenomes.RAST.CDS.2891

13. Oxygen Independent coproporphyrinogen-III oxidase, EC 1.3.98.3, 1.3.99.22
   2 S-Adenosyl-L-methionine + Coproporphyrinogen III → 2 CO2 + 2 5-Deoxyadenosine + 2 L-methionine + Protoporphyrinogen IX  (cytosol)
   Genes: Paraburkholderia_fungorum_MAG_04__testmultiplegenomes.RAST.CDS.8830

14. Cob(II)yrinate a,c-diamide synthase (glutamine-hydrolysing)
   2 ATP + Cobyrinate + 2 L-glutamine + H2O → 2 ADP + Cob(II)yrinate a,c diamide + 2 L-glutamate + H+ + Diphosphate  (cytosol)
   Genes: Paraburkholderia_fungorum_MAG_04__testmultiplegenomes.RAST.CDS.3393

15. precorrin-3B C17-methyltransferase, EC 2.1.1.131
   S-Adenosyl-L-methionine + Precorrin 3B → S-Adenosyl-L-homocysteine + 3 H+ + Precorrin 4  (cytosol)
   Genes: Paraburkholderia_fungorum_MAG_04__testmultiplegenomes.RAST.CDS.4466

16. S adenosyl L methionine precorrin 1 C methyltransferase
   S-Adenosyl-L-methionine + Precorrin 1 ⇌ S-Adenosyl-L-homocysteine + dihydrosirohydrochlorin  (cytosol)
   Genes: Paraburkholderia_fungorum_MAG_04__testmultiplegenomes.RAST.CDS.7975

17. S adenosyl L methionine uroporphyrinogen III C methyltransferase
   S-Adenosyl-L-methionine + Uroporphyrinogen III ⇌ S-Adenosyl-L-homocysteine + H+ + Precorrin 1  (cytosol)
   Genes: Paraburkholderia_fungorum_MAG_04__testmultiplegenomes.RAST.CDS.7975

18. precorrin-2 C20-methyltransferase, EC 2.1.1.130
   S-Adenosyl-L-methionine + dihydrosirohydrochlorin → S-Adenosyl-L-homocysteine + H+ + Precorrin 3 A  (cytosol)
   Genes: Paraburkholderia_fungorum_MAG_04__testmultiplegenomes.RAST.CDS.4465

19. precorrin-4 C11-methyltransferase, EC 2.1.1.133
   S-Adenosyl-L-methionine + Precorrin 4 → S-Adenosyl-L-homocysteine + H+ + Precorrin 5  (cytosol)
   Genes: Paraburkholderia_fungorum_MAG_04__testmultiplegenomes.RAST.CDS.4460

20. Precorrin 5 <=> Precorrin 6X, EC 2.1.1.152
   S-Adenosyl-L-methionine + H2O + Precorrin 5 → Acetate + S-Adenosyl-L-homocysteine + H+ + Precorrin 6A  (cytosol)
   Genes: Paraburkholderia_fungorum_MAG_04__testmultiplegenomes.RAST.CDS.1547

21. precorrin-6A reductase, EC 1.3.1.54
   H+ + NADPH + Precorrin 6A → NADP+ + Precorrin 6B  (cytosol)
   Genes: Paraburkholderia_fungorum_MAG_04__testmultiplegenomes.RAST.CDS.4461

22. precorrin-6Y C5,15-methyltransferase (decarboxylating), EC 2.1.1.132
   2 S-Adenosyl-L-methionine + Precorrin 6B → 2 S-Adenosyl-L-homocysteine + CO2 + 2 H+ + Precorrin 8  (cytosol)
   Genes: Paraburkholderia_fungorum_MAG_04__testmultiplegenomes.RAST.CDS.4462

23. precorrin-8X methylmutase, EC 5.4.99.61
   H+ + Precorrin 8 → Hydrogenobyrinate  (cytosol)
   Genes: Paraburkholderia_fungorum_MAG_04__testmultiplegenomes.RAST.CDS.4464

24. alpha-ribazole 5-phosphate phosphatase, EC 3.1.3.73
   N1-(5-Phospho-alpha-D-ribosyl)-5,6-dimethylbenzimidazole + H2O → phosphate + N1-(alpha-D-ribosyl)-5,6-dimethylbenzimidazole  (cytosol)
   Genes: Paraburkholderia_fungorum_MAG_04__testmultiplegenomes.RAST.CDS.2887

25. sirohydrochlorin cobaltochelatase, irreversible
   Co2+ + sirohydrochlorin → cobalt-precorrin 2 + H+  (cytosol)
   Genes: Paraburkholderia_fungorum_MAG_04__testmultiplegenomes.RAST.CDS.2867

26. threonine-phosphate decarboxylase
   H+ + L-Threonine O-3-phosphate → D-1-Aminopropan-2-ol O-phosphate + CO2  (cytosol)
   Genes: Paraburkholderia_fungorum_MAG_04__testmultiplegenomes.RAST.CDS.2890